One subsystem of EMBL GEMs Arcobacter lekithochrous LFT 1 7, a genome-scale metabolic model of Arcobacter lekithochrous LFT 1 7: 8 reactions and 6 genes.
The model file names no subsystems; reactions are grouped by the subsystem or pathway that their identifiers have in BiGG, VMH, KEGG or MetaCyc, so a group may be only a fragment of its pathway.

reaction | equation | compartment | EC | gene rule | PMID
Dihydrofolate reductase | 7,8-Dihydrofolate + Nicotinamide adenine dinucleotide phosphate <-> Nicotinamide adenine dinucleotide phosphate - reduced + Folate | cytosol | - | WP_071627604.1 | -
Glycolaldehyde dehydrogenase | Glycolaldehyde + H2O + Nicotinamide adenine dinucleotide -> Glycolate + 2 H+ + Nicotinamide adenine dinucleotide - reduced | cytosol | 1.2.1.21 | WP_071626503.1 | -
2-amino-4-hydroxy-6-hydroxymethyldihydropteridine diphosphokinase | ATP + 2 Amino 4 hydroxy 6 hydroxymethyl 7 8 dihydropteridine -> AMP + H+ + 2 Amino 4 hydroxy 6 hydroxymethyl 7 8 dihydropteridine diphosphate | cytosol | - | WP_071626160.1 | -
Dihydropteroate synthase | 4-Aminobenzoate + 2 Amino 4 hydroxy 6 hydroxymethyl 7 8 dihydropteridine diphosphate -> Dihydropteroate + Diphosphate | cytosol | 2.5.1.15 | WP_071625454.1 | -
Methylenetetrahydrofolate dehydrogenase (NADP) | 5,10-Methylenetetrahydrofolate + Nicotinamide adenine dinucleotide phosphate <-> 5,10-Methenyltetrahydrofolate + Nicotinamide adenine dinucleotide phosphate - reduced | cytosol | 1.5.1.5 | WP_071627326.1 | -
Methenyltetrahydrofolate cyclohydrolase | H2O + 5,10-Methenyltetrahydrofolate <-> 10-Formyltetrahydrofolate + H+ | cytosol | 3.5.4.9 | WP_071627326.1 | -
Formyltetrahydrofolate deformylase | 10-Formyltetrahydrofolate + H2O -> Formate + H+ + 5,6,7,8-Tetrahydrofolate | cytosol | 3.5.1.10 | WP_071625357.1 | -
Formate-tetrahydrofolate ligase | ATP + Formate + 5,6,7,8-Tetrahydrofolate -> 10-Formyltetrahydrofolate + ADP + Phosphate | cytosol | 6.3.4.3 | WP_071627326.1 | -

Genes: WP_071627604.1, WP_071625454.1, WP_071625357.1, WP_071627326.1, WP_071626503.1, WP_071626160.1

Subsystem: Folate Metabolism